Vitamin B6 metabolism - Vibrio iocasae
KEGG pathway vic00750
Organism: Vibrio iocasae (Prokaryotes > Bacteria > other Gammaproteobacteria > Vibrio)
The steps and any description are KEGG's general ones. This genome's genes are matched to them by orthology.
Only part of this genome's gene assignments is listed here.
Class: Metabolism > Metabolism of cofactors and vitamins

[Pyridoxal phosphate biosynthesis, erythrose-4P => pyridoxal-P (module M00124, complete in this genome)]
1) D-Erythrose 4-phosphate <=> 4-Phospho-D-erythronate. D-Erythrose 4-phosphate + NAD+ + H2O <=> 4-Phospho-D-erythronate + NADH + H+ (R01825, EC 1.2.1.72). Catalysed by D-erythrose 4-phosphate dehydrogenase: epd (SNR28_11580).
2) 4-Phospho-D-erythronate <=> 2-Oxo-3-hydroxy-4-phosphobutanoate. Reaction R04210.
3) 2-Oxo-3-hydroxy-4-phosphobutanoate <=> O-Phospho-4-hydroxy-L-threonine. Reaction R05085.
4) O-Phospho-4-hydroxy-L-threonine => 2-Amino-3-oxo-4-phosphonooxybutyrate. O-Phospho-4-hydroxy-L-threonine + NAD+ <=> 2-Amino-3-oxo-4-phosphonooxybutyrate + NADH + H+ (R05681, EC 1.1.1.262). Catalysed by 4-hydroxythreonine-4-phosphate dehydrogenase: pdxA (SNR28_11080).
5) 2-Amino-3-oxo-4-phosphonooxybutyrate => 3-Amino-2-oxopropyl phosphate. 2-Amino-3-oxo-4-phosphonooxybutyrate <=> 3-Amino-2-oxopropyl phosphate + CO2 (R07406, EC 1.1.1.262). Catalysed by 4-hydroxythreonine-4-phosphate dehydrogenase: pdxA.
6) 3-Amino-2-oxopropyl phosphate => Pyridoxine phosphate. 3-Amino-2-oxopropyl phosphate + 1-Deoxy-D-xylulose 5-phosphate <=> Pyridoxine phosphate + Orthophosphate + 2 H2O (R05838, EC 2.6.99.2). Catalysed by pyridoxine 5-phosphate synthase: pdxJ (SNR28_11735).
7) Pyridoxine phosphate => Pyridoxal phosphate. Pyridoxine phosphate + Oxygen <=> Hydrogen peroxide + Pyridoxal phosphate (R00278, EC 1.4.3.5). Catalysed by pyridoxamine 5'-phosphate oxidase: pdxH (SNR28_09195).

[Further reactions]
* O-Phospho-4-hydroxy-L-threonine => 4-Hydroxy-L-threonine. O-Phospho-4-hydroxy-L-threonine + H2O <=> 4-Hydroxy-L-threonine + Orthophosphate (R05086, EC 4.2.3.1). Catalysed by threonine synthase: thrC (SNR28_23455).
* Pyridoxine <=> Pyridoxal. Pyridoxine + Oxygen <=> Pyridoxal + Hydrogen peroxide (R01711, EC 1.4.3.5). Catalysed by pyridoxamine 5'-phosphate oxidase: pdxH.
* Pyridoxamine phosphate => Pyridoxal phosphate. Pyridoxamine phosphate + H2O + Oxygen <=> Pyridoxal phosphate + Ammonia + Hydrogen peroxide (R00277, EC 1.4.3.5). Catalysed by pyridoxamine 5'-phosphate oxidase: pdxH.
* Pyridoxamine <=> Pyridoxal. Pyridoxamine + H2O + Oxygen <=> Pyridoxal + Ammonia + Hydrogen peroxide (R01710, EC 1.4.3.5). Catalysed by pyridoxamine 5'-phosphate oxidase: pdxH.

[Modules complete in this genome]
* Pyridoxal phosphate biosynthesis, erythrose-4P => pyridoxal-P (M00124)
